oxidized GTP and dGTP detoxification

Organism: Spirodela polyrhiza
Source: SpirodelaCyc enzyme list, placed on PMN pathways by enzyme name (computationally predicted pathway/genome database)

Reaction steps:
1. GTP + 2 hydroxyl radical => 8-oxo-GTP + H2O (RXN-11409; spontaneous)
2. 8-oxo-GTP + H2O => H+ + 8-oxo-GMP + diphosphate (EC 3.6.1.55; RXN-11397)
   no enzyme is linked to this step in the database
3. dGTP + 2 hydroxyl radical => 8-oxo-dGTP + H2O (RXN-11410; spontaneous)
4. 8-oxo-dGTP + H2O => H+ + 8-oxo-dGMP + diphosphate (EC 3.6.1.55; RXN-11396)
   enzyme: 8-oxo-dGTP diphosphatase, encoded by SPIPO14G0037000, SPIPO9G0035400

Genes (2): SPIPO14G0037000, SPIPO9G0035400

Identifier: PWY-6502
Synonyms: oxidized GTP and dGTP detoxification I; oxidized guanosine triphosphate and deoxyguanosine triphosphate detoxification I; 8-oxo-7,8-dihydro-guanosine-triphosphate and 8-oxo-7,8-dihydro-deoxyguanosine-triphosphate I
Pathway class: Metabolic Clusters; 8-oxo-GTP and 8-oxo-dGTP Detoxification
Evidence in the reference record: experimental

Summary (from the reference record of this pathway):
General background Maintenance of genomic and transcriptomic integrity is a vital goal of all organisms. Cells are often subjected to reactive oxygen species (ROS), such as hydroxyl radical, that can arise from due to oxidative stress, ionizing radiation, and certain aspects of normal cellular metabolism. These ROS can modify nucletide bases and cause problems during DNA replication and RNA transcription. This damage can occur on free nucleotides or in the context of DNA or RNA macromolecules. Organisms have evolved several strategies for trying to combat the damage that can be caused by oxidative stress, including this pathway that is involved in eliminating a source of potentially mutagenic nucleotides before they can be used for DNA replication or mRNA transcription. Oxidation of the free GTP and dGTP can occur spontaneously in cells when a hydroxyl radical attacks the C8 position of the purine base guanine [PMID 16863995]. If the 8-oxo-7,8-dihydro-2'-dGTP is incorporated into DNA, it can mispair with a C or an A and lead to G:C ->T:A or A:T -> C:G transversions respectively, although the A:T to C:G transversion seems to be more common in vivo ([PMID 1309939]). Similarly, an 8-oxo-7,8-dihydro-2'-GTP can be incorrectly incorporated opposite an adenosine residue during RNA transcription [PMID 17804481]. To prevent these errors, a Nudix hydrolase acts to remove a pyrophophate group from the oxidized nucelotides, thus, rendering them incompetent for incorporation into DNA or RNA. It is important to note that there is evidence from humans that 8-oxo-7,8-dihydro-2'-dGMP cannot be re-phosphorylated by the guanylate kinase enzyme [PMID 7819228]. Oxidized (d)GTP appears to be a potentially major source of genetic lesions. Both mutant E.coli and eukaryotes show marked increases in DNA and RNA errors when this pathway is blocked. And the errors caused by the failure of this pathway may be linked to cancer and other DNA-damage related diseases [PMID 1309939, 17804481]. About this pathway The ROS-induced steps shown in this pathway occur spontaneously. The subsequent de-toxification of the damaged free nucleotides is carried out by the members of the Nudix family of hydrolases. MutT from E.coli was the first characterized protein shown to have this protective pyrophosphatase activity [PMID 9311918]. Homologs of this protein have been functionally characterized in species as distantly related as humans [PMID 1332067], the yeast S. cerevisiae [PMID 15475388], and Arabidopsis plants [PMID 15878881, 17804481] suggesting that this is a widely conserved pathway for preventing genomic and transcriptomic errors in the presence of ROS. In humans, 8-oxo-dGMP is further degraded to 8-oxo-deoxyguanosine which can exit through the cell membrane, and end up in the urine where it is used as a diagnostic measurement of oxidative stress [PMID 7819228]. It is unclear what downstream steps are used to remove or recycle 8-oxo-GMP or 8-oxo-dGMP in other organisms.
